# Selenocompound metabolism - Streptomyces phaeolivaceus
KEGG pathway sphv00450
Organism: Streptomyces phaeolivaceus (Prokaryotes > Bacteria > Actinomycetota > Streptomyces)
Genes are placed on KEGG's reference pathway by orthology. The organism may not use every step.
Class: Metabolism > Metabolism of other amino acids

Reactions:
  L-Selenocysteine => L-Alanine + Hydrogen selenide. L-Selenocysteine + Reduced acceptor <=> Hydrogen selenide + L-Alanine + Acceptor (R03599, EC 4.4.1.16). Catalysed by cysteine desulfurase / selenocysteine lyase: F9278_01705, F9278_09690, F9278_28815.
  Selenate => Adenylyl selenate. ATP + Selenate <=> Diphosphate + Adenylyl selenate (R04929, EC 2.7.7.4). Catalysed by sulfate adenylyltransferase subunit 1: F9278_37195, F9278_38235; sulfate adenylyltransferase subunit 2: cysD (F9278_37200), cysD (F9278_38240).
  Se-Methyl-L-selenocysteine => Methaneselenol. Se-Methyl-L-selenocysteine + H2O <=> Pyruvate + Ammonia + Methaneselenol (R09366, EC 4.4.1.1). Catalysed by cystathionine gamma-lyase: F9278_23855.
  L-Selenocysteine => L-Selenocystathionine. O-Phosphorylhomoserine + L-Selenocysteine <=> L-Selenocystathionine + Orthophosphate (R04944, EC 2.5.1.48). Catalysed by cystathionine gamma-synthase: F9278_31930.
  Selenohomocysteine => L-Selenomethionine. Selenohomocysteine + 5-Methyltetrahydropteroyltri-L-glutamate <=> L-Selenomethionine + Tetrahydropteroyltri-L-glutamate (R09365, EC 2.1.1.13, 2.1.1.14). Catalysed by 5-methyltetrahydrofolate--homocysteine methyltransferase: metH (F9278_07925); 5-methyltetrahydropteroyltriglutamate--homocysteine methyltransferase: metE (F9278_44280).
  L-Selenomethionine => Methaneselenol. L-Selenomethionine + H2O <=> Methaneselenol + Ammonia + 2-Oxobutanoate (R04770, EC 4.4.1.1). Catalysed by cystathionine gamma-lyase: F9278_23855.
  L-Selenomethionine => Selenomethionyl-tRNA(Met). ATP + L-Selenomethionine + tRNA(Met) <=> AMP + Diphosphate + Selenomethionyl-tRNA(Met) (R04773, EC 6.1.1.10). Catalysed by methionyl-tRNA synthetase: F9278_24685, F9278_28690.
  L-Selenocysteine => L-Selenocystathionine. O-Succinyl-L-homoserine + L-Selenocysteine <=> L-Selenocystathionine + Succinate (R04946, EC 2.5.1.48). Catalysed by cystathionine gamma-synthase: F9278_31930.
  Selenite => Hydrogen selenide. Hydrogen selenide + 3 NADP+ + 3 H2O <=> Selenite + 3 NADPH + 5 H+ (R03596, EC 1.8.1.9). Catalysed by thioredoxin reductase (NADPH): trxB (F9278_24410), F9278_43795.
  Methylselenic acid => Methaneselenol. 2 NADPH + 2 H+ + Methylselenic acid <=> 2 NADP+ + 2 H2O + Methaneselenol (R09372, EC 1.8.1.9). Catalysed by thioredoxin reductase (NADPH): trxB, F9278_43795.
